One subsystem of EMBL GEMs Virgibacillus soli PL205, a genome-scale metabolic model of Virgibacillus soli PL205: 97 reactions and 102 genes.
The model file names no subsystems; reactions are grouped by the subsystem or pathway that their identifiers have in BiGG, VMH, KEGG or MetaCyc, so a group may be only a fragment of its pathway.

- H+ [extracellular space] + 2-Phosphoglycolate [extracellular space] ⇌ 2-Phosphoglycolate [cytosol] + H+ [cytosol]. 2 Phosphoglycolate transport inout via proton symport, no gene assigned.
- L Arabinitol [extracellular space] ⇌ L Arabinitol [cytosol]. L arabinitol transport via passive diffusion, no gene assigned.
- Phosphoenolpyruvate [cytosol] + N-Acetyl-D-glucosamine [extracellular space] → N-Acetyl-D-glucosamine 6-phosphate [cytosol] + Pyruvate [cytosol]. N-Acetyl-D-glucosamine transport via PEP:Pyr PTS, encoded by WP_057983920.1.
- Adenosine [extracellular space] + H+ [extracellular space] → Adenosine [cytosol] + H+ [cytosol]. Adenosine transport in via proton symport, no gene assigned.
- Putrescine [cytosol] + Agmatine [periplasm] ⇌ Agmatine [cytosol] + Putrescine [periplasm]. Agmatine/putrescine antiporter (periplasm), no gene assigned.
- ATP [cytosol] + H2O [cytosol] + L-Arabinose [extracellular space] → ADP [cytosol] + L-Arabinose [cytosol] + H+ [cytosol] + Phosphate [cytosol]. L-arabinose transport via ABC system (EC 3.6.3.17), encoded by WP_057983830.1 or (WP_057983531.1 and WP_057983832.1 and WP_082881466.1).
- L-Arabinose [extracellular space] + H+ [extracellular space] ⇌ L-Arabinose [cytosol] + H+ [cytosol]. L-arabinose transport via proton symport, encoded by WP_057987247.1 or WP_057988393.1.
- L-Aspartate [extracellular space] + H+ [extracellular space] ⇌ L-Aspartate [cytosol] + H+ [cytosol]. L aspartate reversible transport via proton symport, encoded by WP_057986255.1.
- R R 2 3 Butanediol [cytosol] ⇌ R R 2 3 Butanediol [extracellular space]. R R  butanediol transport, no gene assigned.
- ATP [cytosol] + Calcium [cytosol] + H2O [cytosol] → ADP [cytosol] + H+ [cytosol] + Phosphate [cytosol] + Calcium [extracellular space]. Calcium efflux  via ABC system (EC 3.6.3, 3.6.3.8), encoded by WP_057986751.1.
- Calcium [cytosol] + H+ [extracellular space] ⇌ H+ [cytosol] + Calcium [extracellular space]. Calcium transport inout via proton antiporter, encoded by WP_057987498.1.
- ATP [cytosol] + Cadmium [cytosol] + H2O [cytosol] → ADP [cytosol] + H+ [cytosol] + Phosphate [cytosol] + Cadmium [extracellular space]. Cadmium transport out via ABC system (EC 3.6.3.46), encoded by WP_057984296.1 or WP_083492445.1.
- Cadmium [cytosol] + H+ [extracellular space] + Potassium [extracellular space] → H+ [cytosol] + Potassium [cytosol] + Cadmium [extracellular space]. Cadminum transport out via antiport, encoded by WP_057986390.1.
- ATP [cytosol] + H2O [cytosol] + Choline [extracellular space] → ADP [cytosol] + Choline [cytosol] + H+ [cytosol] + Phosphate [cytosol]. Choline transport via ABC system, encoded by WP_057981839.1 and WP_057982848.1.
- ATP [cytosol] + H2O [cytosol] + Choline sulfate [extracellular space] → ADP [cytosol] + H+ [cytosol] + Phosphate [cytosol] + Choline sulfate [cytosol]. Choline sulfate transport in via ABC system, no gene assigned.
- ATP [cytosol] + H2O [cytosol] + Co2+ [extracellular space] → ADP [cytosol] + Co2+ [cytosol] + H+ [cytosol] + Phosphate [cytosol]. Cobalt transport via ABC system, encoded by (WP_057989447.1 and WP_057989449.1) or (WP_057985592.1 and WP_057985594.1 and WP_057985597.1).
- ATP [cytosol] + H2O [cytosol] + L-Carnitine [extracellular space] → ADP [cytosol] + L-Carnitine [cytosol] + H+ [cytosol] + Phosphate [cytosol]. L-carnitine transport via ABC system, encoded by WP_057981839.1 and WP_057982848.1.
- H+ [extracellular space] + Chromate [cytosol] → H+ [cytosol] + Chromate [extracellular space]. Chromate transport out via proton antiport, encoded by WP_057983953.1 or WP_057983955.1.
- Cytosine [extracellular space] + H+ [extracellular space] → Cytosine [cytosol] + H+ [cytosol]. Cytosine transport in via proton symport, encoded by WP_057982026.1 or WP_057982197.1.
- ATP [cytosol] + Cu2+ [cytosol] + H2O [cytosol] → ADP [cytosol] + H+ [cytosol] + Phosphate [cytosol] + Cu2+ [extracellular space]. Copper export via ATPase (EC 3.6.3.4), encoded by WP_057984203.1 or WP_057986114.1 or WP_057986460.1.
- H+ [extracellular space] + Diacetyl [cytosol] → H+ [cytosol] + Diacetyl [extracellular space]. Diacetyl transport out via proton antiport, no gene assigned.
- Dodecanoate (n-C12:0) [periplasm] + H+ [periplasm] → Dodecanoate (n-C12:0) [cytosol] + H+ [cytosol]. Dodecanoate transport via proton symport, no gene assigned.
- ATP [cytosol] + H2O [cytosol] + Fe2+ [extracellular space] → ADP [cytosol] + Fe2+ [cytosol] + H+ [cytosol] + Phosphate [cytosol]. Iron (II) transport via ABC system, encoded by WP_057986858.1.
- ATP [cytosol] + H2O [cytosol] + 2 Citrate [extracellular space] + Fe3+ [extracellular space] → ADP [cytosol] + 2 Citrate [cytosol] + Fe3+ [cytosol] + H+ [cytosol] + Phosphate [cytosol]. Iron  III  dicitrate transport via ABC system, no gene assigned.
- Phosphoenolpyruvate [cytosol] + D-Fructose [extracellular space] → D-Fructose 1-phosphate [cytosol] + Pyruvate [cytosol]. D-fructose transport via PEP:Pyr PTS, encoded by WP_057981780.1 or (WP_057981607.1 and WP_057981780.1 and WP_057982357.1).
- Fumarate [extracellular space] + H+ [extracellular space] ⇌ Fumarate [cytosol] + H+ [cytosol]. Fumarate reversible transport via symport, encoded by WP_057986255.1.
- D-Galactonate [extracellular space] + H+ [extracellular space] ⇌ D-Galactonate [cytosol] + H+ [cytosol]. D-galactonate transport via proton symport, reversible, encoded by WP_057981787.1.
- D-Galactose [extracellular space] + H+ [extracellular space] → D-Galactose [cytosol] + H+ [cytosol]. D galactose transport in via proton symport, encoded by WP_057988393.1.
- D-Galacturonate [extracellular space] + H+ [extracellular space] ⇌ D-Galacturonate [cytosol] + H+ [cytosol]. D-galacturonate transport via proton symport, reversible, encoded by WP_057981787.1.
- Phosphoenolpyruvate [cytosol] + D-Glucosamine [extracellular space] → D-Glucosamine 6-phosphate [cytosol] + Pyruvate [cytosol]. D-glucosamine transport via PEP:Pyr PTS, encoded by WP_057981607.1 and WP_057982357.1 and WP_057983918.1.
- H+ [extracellular space] + D Gluconate [extracellular space] → H+ [cytosol] + D Gluconate [cytosol]. D gluconate transport via proton symport, encoded by WP_057987014.1.
- D-Gluconate [extracellular space] + H+ [extracellular space] ⇌ D-Gluconate [cytosol] + H+ [cytosol]. D-gluconate transport via proton symport, reversible, encoded by WP_057987014.1.
- Phosphoenolpyruvate [cytosol] + D-Glucose [extracellular space] → D-Glucose 6-phosphate [cytosol] + Pyruvate [cytosol]. D-glucose transport via PEP:Pyr PTS, encoded by (WP_057983918.1 and WP_057984881.1) or (WP_057981607.1 and WP_057982357.1 and WP_057983918.1).
- D-Glucuronate [extracellular space] + H+ [extracellular space] ⇌ D-Glucuronate [cytosol] + H+ [cytosol]. D-glucuronate transport via proton symport, reversible, encoded by WP_057981787.1.
- ATP [cytosol] + H2O [cytosol] + L-Glutamine [extracellular space] → ADP [cytosol] + L-Glutamine [cytosol] + H+ [cytosol] + Phosphate [cytosol]. L-glutamine transport via ABC system (EC 3.6.3.21), encoded by WP_057989084.1 and WP_057989089.1 and WP_064467823.1.
- ATP [cytosol] + H2O [cytosol] + L-Glutamate [extracellular space] → ADP [cytosol] + L-Glutamate [cytosol] + H+ [cytosol] + Phosphate [cytosol]. L-glutamate transport via ABC system (EC 3.6.3.21), encoded by WP_057987517.1 and WP_057989089.1.
- L-Glutamate [extracellular space] + H+ [extracellular space] ⇌ L-Glutamate [cytosol] + H+ [cytosol]. L glutamate transport via proton symport  reversible, encoded by WP_057986255.1 or WP_057986532.1.
- ATP [cytosol] + H2O [cytosol] + Beta-1,3/1,4-glucan (Barley, n=6, Glc beta1->3,4 Glc) [extracellular space] → ADP [cytosol] + H+ [cytosol] + Phosphate [cytosol] + Beta-1,3/1,4-glucan (Barley, n=6, Glc beta1->3,4 Glc) [cytosol]. Glucan transport via ATP transporter, no gene assigned.
- ATP [cytosol] + H2O [cytosol] + Beta-1,3/1,4-glucan (Barley, n=4, Glc beta1->3,4 Glc) [extracellular space] → ADP [cytosol] + H+ [cytosol] + Phosphate [cytosol] + Beta-1,3/1,4-glucan (Barley, n=4, Glc beta1->3,4 Glc) [cytosol]. Glucan transport via ATP transporter, no gene assigned.
- L-Glutamate [extracellular space] + Sodium [extracellular space] → L-Glutamate [cytosol] + Sodium [cytosol]. Na+/glutamate symport, encoded by WP_057985700.1 or WP_057986532.1.
- ATP [cytosol] + H2O [cytosol] + Glycine betaine [extracellular space] → ADP [cytosol] + Glycine betaine [cytosol] + H+ [cytosol] + Phosphate [cytosol]. Glycine betaine transport via ABC system, encoded by WP_057981839.1 and WP_057982848.1.
- Glycine betaine [extracellular space] + H+ [extracellular space] ⇌ Glycine betaine [cytosol] + H+ [cytosol]. Glycine betaine transport via proton symport, reversible, encoded by WP_057981524.1 or WP_057988568.1.
- ATP [cytosol] + H2O [cytosol] + Glycerol 3-phosphate [extracellular space] → ADP [cytosol] + Glycerol 3-phosphate [cytosol] + H+ [cytosol] + Phosphate [cytosol]. Sn-Glycerol 3-phosphate transport via ABC system (EC 3.6.3.20), encoded by WP_057983646.1 and WP_057983648.1 and WP_083492340.1.
- H+ [periplasm] + Hexadecanoate (n-C16:0) [periplasm] → H+ [cytosol] + Hexadecanoate (n-C16:0) [cytosol]. Hexadecanoate transport via proton symport, encoded by WP_057989080.1.
- ATP [cytosol] + H2O [cytosol] + Hexanesulfonate [extracellular space] → ADP [cytosol] + H+ [cytosol] + Phosphate [cytosol] + Hexanesulfonate [cytosol]. Hexanesulfonate transport via ABC system, no gene assigned.
- Hg2+ [extracellular space] ⇌ Hg2+ [cytosol]. Mercury transport, encoded by WP_057986462.1.
- Indole 3 acetaldehyde [cytosol] ⇌ Indole 3 acetaldehyde [extracellular space]. Indoleacetaldehyde transport  extracellular, no gene assigned.
- H+ [extracellular space] + L-Isoleucine [extracellular space] ⇌ H+ [cytosol] + L-Isoleucine [cytosol]. L isoleucine reversible transport via proton symport, encoded by WP_057981853.1.
- H+ [extracellular space] + Myo-Inositol [extracellular space] ⇌ H+ [cytosol] + Myo-Inositol [cytosol]. Inositol transport in via proton symport, encoded by WP_057983621.1.
- Phosphoenolpyruvate [cytosol] + Lactose [extracellular space] → Pyruvate [cytosol] + Lactose-6-phosphate [cytosol]. Lactose transport via PEP:Pyr PTS, no gene assigned.
- ATP [cytosol] + H2O [cytosol] + Lactose [extracellular space] → ADP [cytosol] + H+ [cytosol] + Lactose [cytosol] + Phosphate [cytosol]. Lactose transport via ABC system (import), encoded by WP_057983846.1 and WP_057983848.1 and WP_057984330.1.
- H+ [extracellular space] + L-Leucine [extracellular space] ⇌ H+ [cytosol] + L-Leucine [cytosol]. L leucine reversible transport via proton symport, encoded by WP_057981853.1.
- ATP [cytosol] + H2O [cytosol] + Laminaribiose [extracellular space] → ADP [cytosol] + H+ [cytosol] + Phosphate [cytosol] + Laminaribiose [cytosol]. Laminoribiose transport via ABC-transporter, no gene assigned.
- L-Lactate [cytosol] + Sodium [cytosol] + 2 H+ [extracellular space] + L-Malate [extracellular space] → 2 H+ [cytosol] + L-Malate [cytosol] + L-Lactate [extracellular space] + Sodium [extracellular space]. Malate HNa lactate antiporter, encoded by WP_057985084.1.
- H+ [extracellular space] + L-Malate [extracellular space] ⇌ H+ [cytosol] + L-Malate [cytosol]. L malate reversible transport via proton symport, encoded by WP_057986255.1.
- ATP [cytosol] + H2O [cytosol] + Maltose [extracellular space] → ADP [cytosol] + H+ [cytosol] + Maltose [cytosol] + Phosphate [cytosol]. Maltose transport via ABC system (EC 3.6.3.19), encoded by (WP_057981630.1 and WP_057983684.1 and WP_057983702.1) or (WP_057984426.1 and WP_057984428.1 and WP_057984430.1).
- ATP [cytosol] + H2O [cytosol] + Maltoheptaose [extracellular space] → ADP [cytosol] + H+ [cytosol] + Maltoheptaose [cytosol] + Phosphate [cytosol]. MALTHPabc, no gene assigned.
- Phosphoenolpyruvate [cytosol] + D-Mannose [extracellular space] → D-Mannose 6-phosphate [cytosol] + Pyruvate [cytosol]. D-mannose transport via PEP:Pyr PTS, encoded by WP_057981452.1 and WP_057981607.1 and WP_057982357.1.
- ATP [cytosol] + H2O [cytosol] + Mannotetraose [extracellular space] → ADP [cytosol] + H+ [cytosol] + Phosphate [cytosol] + Mannotetraose [cytosol]. Mannotetraose transport via ABC transporter, no gene assigned.
- ATP [cytosol] + H2O [cytosol] + L-Methionine [extracellular space] → ADP [cytosol] + H+ [cytosol] + L-Methionine [cytosol] + Phosphate [cytosol]. L-methionine transport via ABC system, encoded by WP_057981817.1 and WP_057981818.1 and WP_057981878.1.
- ATP [cytosol] + H2O [cytosol] + L Methionine S oxide [extracellular space] → ADP [cytosol] + H+ [cytosol] + Phosphate [cytosol] + L Methionine S oxide [cytosol]. L methionine S oxide transport via ABC system, encoded by WP_057981817.1 and WP_057981818.1 and WP_057981878.1.
- Magnesium [extracellular space] → Magnesium [cytosol]. Magnesium transport in/out via permease (no H+), encoded by WP_057985638.1.
- ATP [cytosol] + H2O [cytosol] + Mn2+ [extracellular space] → ADP [cytosol] + H+ [cytosol] + Mn2+ [cytosol] + Phosphate [cytosol]. Manganese transport via ABC system (EC 3.6.3.35), encoded by WP_057982206.1 or (WP_057983106.1 and WP_057983113.1).
- H+ [extracellular space] + Mn2+ [extracellular space] → H+ [cytosol] + Mn2+ [cytosol]. Manganese transport in via proton symport, encoded by WP_057984422.1.
- Sodium [cytosol] + 2 H+ [extracellular space] → 2 H+ [cytosol] + Sodium [extracellular space]. Sodium proton antiporter (H:NA is 2), encoded by WP_057984251.1.
- ATP [cytosol] + H2O [cytosol] + Nickel [extracellular space] → ADP [cytosol] + H+ [cytosol] + Nickel [cytosol] + Phosphate [cytosol]. Nickel transport via ABC system (EC 3.6.3.24), no gene assigned.
- H+ [periplasm] + Undecaprenyl diphosphate galactose-rhamnose-mannose-abequose-acetyl [cytosol] → H+ [cytosol] + Undecaprenyl diphosphate galactose-rhamnose-mannose-abequose-acetyl [periplasm]. O-antigen unit (O5) translocase, no gene assigned.
- Undecaprenyl diphosphate galactose-rhamnose-mannose-abequose-acetyl [periplasm] → Undecaprenyl diphosphate galactose-rhamnose-mannose-abequose-acetyl [extracellular space]. O-antigen unit (O5) translocase, no gene assigned.
- H+ [periplasm] + Octadecanoate (n-C18:0) [periplasm] → H+ [cytosol] + Octadecanoate (n-C18:0) [cytosol]. Octadecanoate transport via proton symport, no gene assigned.
- H+ [periplasm] + Octadecenoate (n-C18:1) [periplasm] → H+ [cytosol] + Octadecenoate (n-C18:1) [cytosol]. Octadecenoate transport via proton symport, no gene assigned.
- ATP [cytosol] + H2O [cytosol] + Phosphate [extracellular space] → ADP [cytosol] + H+ [cytosol] + 2 Phosphate [cytosol]. Phosphate transport via ABC system (EC 3.6.3.27), encoded by WP_057984003.1 or (WP_057983998.1 and WP_057984002.1 and WP_057984003.1 and WP_082881425.1 and WP_082881434.1).
- 3 Sodium [extracellular space] + Phosphate [extracellular space] → 3 Sodium [cytosol] + Phosphate [cytosol]. Phosphate transport in/out via three Na+ symporter, encoded by WP_057983041.1 or WP_057986308.1.
- ATP [cytosol] + H2O [cytosol] + L-Proline [extracellular space] → ADP [cytosol] + H+ [cytosol] + Phosphate [cytosol] + L-Proline [cytosol]. L-proline transport via ABC system, encoded by (WP_057981837.1 and WP_057986504.1) or (WP_057981839.1 and WP_057982848.1).
- H+ [extracellular space] + Riboflavin [extracellular space] → H+ [cytosol] + Riboflavin [cytosol]. Riboflavin transport in via proton symport, encoded by WP_057989212.1.
- ATP [cytosol] + H2O [cytosol] + L-Rhamnose [extracellular space] → ADP [cytosol] + H+ [cytosol] + Phosphate [cytosol] + L-Rhamnose [cytosol]. L-rhamnose transport (ATP-dependent), encoded by WP_057987090.1 and WP_057987092.1 and WP_057987094.1 and WP_082881262.1 and WP_082881267.1.
- H+ [extracellular space] + Sulfate [extracellular space] → H+ [cytosol] + Sulfate [cytosol]. Sulfate transport in via proton symport, encoded by WP_057982010.1 or WP_057982050.1.
- ATP [cytosol] + H2O [cytosol] + Spermidine [extracellular space] → ADP [cytosol] + H+ [cytosol] + Phosphate [cytosol] + Spermidine [cytosol]. Spermidine transport via ABC system (EC 3.6.3.31), encoded by WP_057988407.1 and WP_057988408.1 and WP_057988410.1 and WP_057988412.1.
- H+ [periplasm] + Spermidine [periplasm] → H+ [cytosol] + Spermidine [cytosol]. Spermidine transport in via proton symport, no gene assigned.
- Sulfur [extracellular space] ⇌ Sulfur [cytosol]. Sulfur diffusion, spontaneous (no gene).
- Phosphoenolpyruvate [cytosol] + Sucrose [extracellular space] → Pyruvate [cytosol] + Sucrose 6-phosphate [cytosol]. Sucrose transport via PEP:Pyr PTS, encoded by WP_057981607.1 and WP_057982357.1 and WP_057984877.1.
- ATP [cytosol] + H2O [cytosol] + Thiamin [extracellular space] → ADP [cytosol] + H+ [cytosol] + Phosphate [cytosol] + Thiamin [cytosol]. Thiamine transport via ABC system, no gene assigned.
- Phosphoenolpyruvate [cytosol] + Trehalose [extracellular space] → Pyruvate [cytosol] + Alpha,alpha'-Trehalose 6-phosphate [cytosol]. Trehalose transport via PEP:Pyr PTS (EC 2.7.1.69), encoded by WP_057984977.1 or (WP_057981607.1 and WP_057982357.1 and WP_057984877.1).
- H+ [extracellular space] + L-Tryptophan [extracellular space] ⇌ H+ [cytosol] + L-Tryptophan [cytosol]. L tryptophan reversible transport via proton symport, encoded by WP_057981518.1.
- H+ [periplasm] + Tetradecanoate (n-C14:0) [periplasm] → H+ [cytosol] + Tetradecanoate (n-C14:0) [cytosol]. Tetradecanoate transport via proton symport, no gene assigned.
- H+ [extracellular space] + Uracil [extracellular space] → H+ [cytosol] + Uracil [cytosol]. Uracil transport in via proton symport, encoded by WP_057986240.1.
- H+ [extracellular space] + Urate [extracellular space] ⇌ H+ [cytosol] + Urate [cytosol]. Urate permease, encoded by WP_057981469.1.
- H+ [extracellular space] + L-Valine [extracellular space] ⇌ H+ [cytosol] + L-Valine [cytosol]. L valine reversible transport via proton symport, encoded by WP_057981853.1.
- H+ [extracellular space] + Xanthine [extracellular space] → H+ [cytosol] + Xanthine [cytosol]. Xanthine transport in via proton symport, encoded by WP_057981469.1 or WP_057985152.1.
- ATP [cytosol] + H2O [cytosol] + Xylotriose [extracellular space] → ADP [cytosol] + H+ [cytosol] + Phosphate [cytosol] + Xylotriose [cytosol]. Xylotriose ABC transport, no gene assigned.
- ATP [cytosol] + H2O [cytosol] + D-Xylose [extracellular space] → ADP [cytosol] + H+ [cytosol] + Phosphate [cytosol] + D-Xylose [cytosol]. D-xylose transport via ABC system, encoded by WP_057983613.1 and WP_057983615.1 and WP_057983617.1.
- ATP [cytosol] + H2O [cytosol] + Xylan (4 backbone units, 1 glcur side chain) [extracellular space] → ADP [cytosol] + H+ [cytosol] + Phosphate [cytosol] + Xylan (4 backbone units, 1 glcur side chain) [cytosol]. Oligo-xylan ABC transport, no gene assigned.
- ATP [cytosol] + H2O [cytosol] + Xylobiose [extracellular space] → ADP [cytosol] + H+ [cytosol] + Phosphate [cytosol] + Xylobiose [cytosol]. Xylobiose ABC transport, no gene assigned.
- H+ [extracellular space] + D-Xylose [extracellular space] → H+ [cytosol] + D-Xylose [cytosol]. D-xylose transport in via proton symport, encoded by WP_057988393.1.
- H+ [extracellular space] + Nitrite [extracellular space] ⇌ H+ [cytosol] + Nitrite [cytosol]. Nitrite transport in via proton symport, reversible, encoded by WP_057986471.1.
- Nitrite [cytosol] + H+ [extracellular space] → H+ [cytosol] + Nitrite [extracellular space]. Nitrite transport out via proton antiport, encoded by WP_057986471.1 or WP_057988548.1.
- Zinc [cytosol] + H+ [extracellular space] + Potassium [extracellular space] → H+ [cytosol] + Potassium [cytosol] + Zinc [extracellular space]. Zinc transport out via antiport, encoded by WP_057986390.1.
- ATP [cytosol] + H2O [cytosol] + Zinc [extracellular space] → ADP [cytosol] + H+ [cytosol] + Phosphate [cytosol] + Zinc [cytosol]. Zinc transport via ABC system (EC 3.6.3.5), encoded by WP_057982206.1 or (WP_057983106.1 and WP_057983113.1).

Genes: WP_057983920.1, WP_057983830.1, WP_057983531.1, WP_057983832.1, WP_082881466.1, WP_057987247.1, WP_057988393.1, WP_057986255.1, WP_057986751.1, WP_057987498.1, WP_057984296.1, WP_083492445.1, WP_057986390.1, WP_057981839.1, WP_057982848.1, WP_057989447.1, WP_057989449.1, WP_057985592.1, WP_057985594.1, WP_057985597.1, WP_057983953.1, WP_057983955.1, WP_057982026.1, WP_057982197.1, WP_057984203.1, WP_057986114.1, WP_057986460.1, WP_057986858.1, WP_057981780.1, WP_057981607.1, WP_057982357.1, WP_057981787.1, WP_057983918.1, WP_057987014.1, WP_057984881.1, WP_057989084.1, WP_057989089.1, WP_064467823.1, WP_057987517.1, WP_057986532.1, WP_057985700.1, WP_057981524.1, WP_057988568.1, WP_057983646.1, WP_057983648.1, WP_083492340.1, WP_057989080.1, WP_057986462.1, WP_057981853.1, WP_057983621.1, WP_057983846.1, WP_057983848.1, WP_057984330.1, WP_057985084.1, WP_057981630.1, WP_057983684.1, WP_057983702.1, WP_057984426.1, WP_057984428.1, WP_057984430.1, WP_057981452.1, WP_057981817.1, WP_057981818.1, WP_057981878.1, WP_057985638.1, WP_057982206.1, WP_057983106.1, WP_057983113.1, WP_057984422.1, WP_057984251.1, WP_057986471.1, WP_057988548.1, WP_057984003.1, WP_057983998.1, WP_057984002.1, WP_082881425.1, WP_082881434.1, WP_057983041.1, WP_057986308.1, WP_057981837.1, WP_057986504.1, WP_057989212.1, WP_057987090.1, WP_057987092.1, WP_057987094.1, WP_082881262.1, WP_082881267.1, WP_057982010.1, WP_057982050.1, WP_057988407.1, WP_057988408.1, WP_057988410.1, WP_057988412.1, WP_057984877.1, WP_057984977.1, WP_057981518.1, WP_057986240.1, WP_057981469.1, WP_057985152.1, WP_057983613.1, WP_057983615.1, WP_057983617.1

Subsystem: Transport